Glycine biosynthesis in Halopenitus persicus

Class: Amino-acid biosynthesis. Proteins placed by automatic annotation (unreviewed entries).

Sub-pathway: glycine from L-serine
Step 1 of 1: glycine hydroxymethyltransferase (EC 2.1.2.1). Genes: glyA (SAMN05216564_10697, A0A1H3KP11)
  (6R)-5,10-methylene-5,6,7,8-tetrahydrofolate + glycine + H2O = (6S)-5,6,7,8-tetrahydrofolate + L-serine [RHEA:15481]
